KBase model GCF_000349945.1: Cysteine and methionine metabolism
Organism: Azoarcus sp. KH32C
14 reactions and 19 genes.
The model file names no subsystems; reactions are grouped by the subsystem or pathway that their identifiers have in BiGG, VMH, KEGG or MetaCyc, so a group may be only a fragment of its pathway.

1. acetyl-CoA:L-serine O-acetyltransferase, EC 2.3.1.30
   Acetyl-CoA + L-Serine => CoA + O-Acetyl-L-serine  (cytosol)
   Genes: AZKH_RS20355 and AZKH_RS04660 and AZKH_RS13940

2. O3-acetyl-L-serine:hydrogen-sulfide 2-amino-2-carboxyethyltransferase, EC 2.5.1.47, 2.5.1.65
   H2S + O-Acetyl-L-serine => Acetate + L-Cysteine  (cytosol)
   Genes: (AZKH_RS13710 and AZKH_RS16130) or AZKH_RS17585

3. 5-Methylthio-5-deoxy-D-ribose-1-phosphate ketol-isomerase, EC 5.3.1.23
   methylthioribose-1-phosphate <=> methylthioribulose-1-phosphate  (cytosol)
   Genes: AZKH_RS19475

4. O4-succinyl-L-homoserine:hydrogen sulfide S-(3-amino-3-carboxypropyl)transferase, EC 2.5.1.-, 2.5.1.48
   H2S + O-Succinyl-L-homoserine => Succinate + Homocysteine  (cytosol)
   Genes: AZKH_RS24840 and AZKH_RS11970 and AZKH_RS15015

5. 5-Methyltetrahydrofolate:L-homocysteine S-methyltransferase, EC 2.1.1.13
   Homocysteine + 5-Methyltetrahydrofolate <=> L-Methionine + Tetrahydrofolate  (cytosol)
   Genes: AZKH_RS21740

6. ATP:L-methionine S-adenosyltransferase, EC 2.5.1.6
   H2O + ATP + L-Methionine => Phosphate + PPi + S-Adenosyl-L-methionine + H+  (cytosol)
   Genes: AZKH_RS02715

7. S-adenosyl-L-methionine carboxy-lyase [(5-deoxy-5-adenosyl)(3-aminopropyl)methylsulfonium-forming], EC 4.1.1.50
   S-Adenosyl-L-methionine + H+ => CO2 + S-Adenosylmethioninamine  (cytosol)

8. S-Adenosylmethioninamine:putrescine 3-aminopropyltransferase, EC 2.5.1.16
   Putrescine + S-Adenosylmethioninamine => H+ + 5-Methylthioadenosine + Spermidine  (cytosol)
   Genes: AZKH_RS22820

9. L-methionine:oxidized-thioredoxin S-oxidoreductase, EC 1.8.4.13, 1.8.4.14
   H2O + L-Methionine + trdox <=> L-Methionine S-oxide + trdrd  (cytosol)
   Genes: AZKH_RS24695 and AZKH_RS18175 and AZKH_RS00840

10. O-acetyl-L-homoserine acetate-lyase (L-homocysteine forming)
   H2S2O3 + O-Acetyl-L-homoserine + trdrd => Acetate + H+ + Sulfite + Homocysteine + trdox  (cytosol)
   Genes: AZKH_RS24840 and AZKH_RS11970 and AZKH_RS15015

11. S-Adenosyl-L-homocysteine hydrolase, EC 3.3.1.1
   H2O + S-Adenosyl-homocysteine <=> Homocysteine + Adenosine  (cytosol)
   Genes: AZKH_RS02690

12. 2-keto-4-methylthiobutyrate transamination, EC 2.6.1.5, 2.6.1.57
   L-Glutamate + 4-methylthio 2-oxobutyrate <=> 2-Oxoglutarate + L-Methionine  (cytosol)
   Genes: AZKH_RS19470

13. Acetyl-CoA:L-homoserine O-acetyltransferase, EC 2.3.1.31
   Acetyl-CoA + L-Homoserine => CoA + O-Acetyl-L-homoserine  (cytosol)
   Genes: AZKH_RS22515

14. O-acetyl-L-homoserine:hydrogen sulfide S-(3-amino-3-carboxypropyl)transferase, EC 2.5.1.49, 4.2.99.10
   H2S + O-Acetyl-L-homoserine => Acetate + Homocysteine  (cytosol)
   Genes: AZKH_RS24840 and AZKH_RS11970 and AZKH_RS15015

Genes: AZKH_RS20355, AZKH_RS04660, AZKH_RS13940, AZKH_RS13710, AZKH_RS16130, AZKH_RS17585, AZKH_RS19475, AZKH_RS24840, AZKH_RS11970, AZKH_RS15015, AZKH_RS02715, AZKH_RS24695, AZKH_RS18175, AZKH_RS00840, AZKH_RS22515, AZKH_RS19470, AZKH_RS21740, AZKH_RS22820, AZKH_RS02690